Organism: Actinidia chinensis
Source: MapMan bin assignment (PLAZA 5.0)

Genes assigned to this bin (2):
- Actinidia18032
- Actinidia18033

MapMan bin: RNA processing > organelle machinery > RNA modification > C-to-U RNA editing > PPR-type RNA editing factor activities > RNA editing factor (MEF9)
Identifier: 16.11.3.3.4.7
Parent bin: RNA processing > organelle machinery > RNA modification > C-to-U RNA editing > PPR-type RNA editing factor activities
